Alpha-ribazole biosynthesis in Phytopseudomonas straminea

Class: Nucleoside biosynthesis. Proteins placed by automatic annotation (unreviewed entries).

Sub-pathway: alpha-ribazole from 5,6-dimethylbenzimidazole
Step 1 of 2: nicotinate-nucleotide--dimethylbenzimidazole phosphoribosyltransferase (EC 2.4.2.21). Genes: cobT (SAMN05216372_103473, A0A1I1UNW8)
  5,6-dimethylbenzimidazole + nicotinate beta-D-ribonucleotide = alpha-ribazole 5'-phosphate + nicotinate + H(+) [RHEA:11196]
